L-histidine degradation into L-glutamate in Massilia aurea

Class: Amino-acid degradation. Proteins placed by automatic annotation (unreviewed entries).

Sub-pathway: N-formimidoyl-L-glutamate from L-histidine
Step 1 of 3: histidine ammonia-lyase (EC 4.3.1.3). Genes: hutH (NM04_24210, A0A422QE31), hutH (HD842_003704, A0A7X0CFX0)
  L-histidine = trans-urocanate + NH4(+) [RHEA:21232]
Step 2 of 3: urocanate hydratase (EC 4.2.1.49). Genes: hutU (NM04_24215, A0A422QE57), hutU (HD842_003703, A0A7X0CFR9)
  4-imidazolone-5-propanoate = trans-urocanate + H2O [RHEA:13101]
Step 3 of 3: imidazolonepropionase (EC 3.5.2.7). Genes: hutI (NM04_24190, A0A422QE37), hutI (HD842_003708, A0A7W9X305)
  4-imidazolone-5-propanoate + H2O = N-formimidoyl-L-glutamate [RHEA:23660]
